One subsystem of 2817478.3 (emmamglass/ProbioticsAndWomensHealth), a genome-scale metabolic model of Bacillus hominis: 4 reactions and 8 genes.
The model file names no subsystems; reactions are grouped by the subsystem or pathway that their identifiers have in BiGG, VMH, KEGG or MetaCyc, so a group may be only a fragment of its pathway.
Identifiers like bmyo:BG05_3779 are KEGG genes, often of other species, which seem to stand in for this genome's matching genes.

1. D-Lysine:2-oxocarboxylate aminotransferase, EC 2.6.1.21
   D-Lysine + 2-Oxo acid <=> 2-Oxo-6-aminocaproate + D-Amino acid  (cytosol)
   Genes: bmyo:BG05_3779 or bwe:BcerKBAB4_5026

2. L-Lysine 2,3-aminomutase, EC 5.4.3.2
   L-Lysine <=> L-beta-Lysine  (cytosol)
   Genes: ipo:Ilyop_2505 or bwe:BcerKBAB4_2118

3. Butanoyl-CoA:acetoacetate CoA-transferase, EC 2.8.3.9
   Butyryl-CoA + Acetoacetate <=> Butyrate + Acetoacetyl-CoA  (cytosol)
   Genes: bwe:BcerKBAB4_2113 or bmyo:BG05_3747

4. glutarate-semialdehyde:NAD+ oxidoreductase, EC 1.2.1.20
   5-Oxopentanoate + H2O + NAD <=> Glutarate + NADH + 2 H+  (cytosol)
   Genes: btk:BT9727_2073 or bcer:BCK_06275

Genes: bmyo:BG05_3779, bwe:BcerKBAB4_5026, ipo:Ilyop_2505, bwe:BcerKBAB4_2118, bwe:BcerKBAB4_2113, bmyo:BG05_3747, btk:BT9727_2073, bcer:BCK_06275

Subsystem: Lysine degradation